Organism: Lotus japonicus
Source: MapMan bin assignment (PLAZA 5.0)

Genes assigned to this bin (1):
- Lj6g0021297

MapMan bin: Protein modification > glycosylation > N-linked glycosylation > complex N-glycan maturation > N-acetylglucosaminyltransferase (GnT-II)
Identifier: 18.1.1.6.6
Parent bin: Protein modification > glycosylation > N-linked glycosylation > complex N-glycan maturation
